One subsystem of 244447 (GEMsforTrophicLevels), a genome-scale metabolic model of Cynoglossus semilaevis: 7 reactions and 6 genes.

1. HMR_8744
   H2O + thiamin-PP => H+ + Pi + thiamin-P  (mitochondria)
   Genes: ntpcr

2. HMR_4204, EC 2.7.6.2
   ATP + thiamin => AMP + H+ + thiamin-PP  (cytosol)
   Genes: tpk1

3. HMR_4206, EC 2.7.6.2
   ATP + thiamin-PP => ADP + thiamin-PPP  (cytosol)
   Genes: tpk1

4. HMR_4207, EC 3.6.1.28
   H2O + thiamin-PPP => H+ + Pi + thiamin-PP  (cytosol)
   Genes: thtpa

5. HMR_4208, EC 3.6.1.15
   H2O + thiamin-PP => H+ + Pi + thiamin-P  (cytosol)
   Genes: ntpcr

6. HMR_8748
   H2O + thiamin-P => Pi + thiamin  (cytosol)

7. HMR_8746, EC 1.2.4.1
   H+ + pyruvate + thiamin-PP => 2-(alpha-hydroxyethyl)thiamine-diphosphate + CO2  (cytosol)
   Genes: (pdha1b or pdha1a) and pdhb

Genes: tpk1, thtpa, ntpcr, pdha1b, pdha1a, pdhb

Subsystem: Thiamine metabolism